Organism: Mycobacterium seoulense. Proteins placed by automatic annotation (unreviewed entries).

Other members. Genes: lspA (MSEO_10200, A0A7I7NVC1)

Pathway: lipoprotein biosynthesis (signal peptide cleavage) (protein modification) in Mycobacterium seoulense.
